Citrobacter sp. SL156
=====================

Carbohydrate-active enzymes of this genome, by CAZy family (locus or protein name [GenBank protein]).
Taxonomy ID: 2079228
Lineage: cellular organisms; Bacteria; Pseudomonadati; Pseudomonadota; Gammaproteobacteria; Enterobacterales; Enterobacteriaceae; Citrobacter; unclassified Citrobacter
Glycoside Hydrolases (GH) in 59 proteins; GlycosylTransferases (GT) in 44 proteins; Carbohydrate Esterases (CE) in 5 proteins; Carbohydrate-Binding Modules (CBM) in 8 proteins

GH1
  C3B53_04530 [QAR63925.1]
  C3B53_00190 [QAR63135.1]
  C3B53_06995 [QAR64374.1]
  C3B53_05610 [QAR67627.1]
GH2
  C3B53_03420 [QAR63727.1]
  C3B53_19355 (LacZ) [QAR66610.1]
  C3B53_25635 [QAR67904.1]
  C3B53_24915 (LacZ) [QAR67794.1]
GH3
  C3B53_08745 [QAR64687.1]
  C3B53_14745 [QAR65773.1]
GH4
  C3B53_22530 [QAR67183.1]
  C3B53_14125 [QAR65665.1]
GH13
  C3B53_00865 [QAR63260.1]
  C3B53_11845 [QAR65251.1]
  C3B53_09880 [QAR64899.1]
  C3B53_21860 (TreC) [QAR67065.1]
  C3B53_21885 [QAR67069.1]
GH18
  C3B53_14345 [QAR65707.1]
GH19
  C3B53_10370 [QAR64987.1]
GH23
  C3B53_21220 [QAR66947.1]
  C3B53_10905 (fragment) [QAR65085.1]
  C3B53_06635 [QAR64305.1]
  C3B53_04225 [QAR63874.1]
  C3B53_11170 [QAR65131.1]
GH23+CBM50+CBM50
  C3B53_20065 [QAR66736.1]
GH24
  C3B53_01135 (fragment) [QAR63309.1]
  C3B53_16275 [QAR66052.1]
  C3B53_15915 [QAR65983.1]
GH31
  C3B53_00385 [QAR63171.1]
  C3B53_21055 [QAR66918.1]
  C3B53_23955 [QAR67429.1]
GH32
  C3B53_11300 [QAR65156.1]
  C3B53_19725 [QAR66678.1]
GH37
  C3B53_01150 (TreF) [QAR63312.1]
  C3B53_11215 (TreA) [QAR65139.1]
GH38
  C3B53_21880 [QAR67068.1]
GH43
  C3B53_20575 [QAR66826.1]
GH63
  C3B53_03400 [QAR63723.1]
GH65
  C3B53_11880 [QAR67674.1]
GH73
  C3B53_15060 (FlgJ) [QAR65827.1]
GH77
  C3B53_01710 [QAR63417.1]
GH88
  C3B53_04010 [QAR63833.1]
GH102
  C3B53_05040 [QAR64015.1]
GH103
  C3B53_05685 [QAR64137.1]
GH104
  C3B53_03645 [QAR63770.1]
GH105
  C3B53_10180 [QAR64953.1]
GH127
  C3B53_00780 [QAR63245.1]
GH154
  C3B53_04000 [QAR63831.1]
GH186
  C3B53_15220 (MdoG) [QAR67706.1]
  C3B53_12275 (MdoD) [QAR65324.1]
GHnc
  C3B53_00090 [QAR63115.1]
  C3B53_00870 [QAR63261.1]
  C3B53_25970 [QAR67959.1]
  C3B53_27480 [QAR68241.1]
  C3B53_14965 [QAR65810.1]
GT2
  C3B53_04720 [QAR63959.1]
  C3B53_09320 [QAR64793.1]
  C3B53_00590 [QAR63207.1]
  C3B53_15215 [QAR65856.1]
  C3B53_09225 (WcaE) [QAR64775.1]
  C3B53_09205 [QAR64771.1]
  C3B53_00625 [QAR63214.1]
  C3B53_09310 [QAR64791.1]
  C3B53_07995 [QAR64555.1]
  C3B53_06025 [QAR64199.1]
  C3B53_09305 [QAR64790.1]
GT4
  C3B53_06035 [QAR64201.1]
  C3B53_09250 (WcaI) [QAR64780.1]
  C3B53_09315 [QAR64792.1]
  C3B53_00560 [QAR63201.1]
  C3B53_06030 [QAR64200.1]
  C3B53_09280 (WcaL) [QAR64786.1]
GT5
  C3B53_01670 [QAR63409.1]
GT8
  C3B53_00575 [QAR63204.1]
  C3B53_00580 [QAR63205.1]
  C3B53_00570 [QAR63203.1]
GT9
  C3B53_00605 [QAR63210.1]
  C3B53_00585 [QAR63206.1]
  C3B53_00600 [QAR63209.1]
GT19
  C3B53_20215 [QAR66758.1]
GT20
  C3B53_10080 [QAR64935.1]
GT26
  C3B53_24335 [QAR67494.1]
GT28
  C3B53_20680 (MurG) [QAR66845.1]
GT30
  C3B53_00550 [QAR63199.1]
GT35
  C3B53_01705 [QAR63416.1]
  C3B53_01675 [QAR63410.1]
GT51
  C3B53_20400 (MrcB) [QAR66794.1]
  C3B53_02755 [QAR63602.1]
  C3B53_06855 [QAR64349.1]
  C3B53_01820 [QAR63437.1]
GT56
  C3B53_24345 [QAR67496.1]
GT73
  C3B53_14520 (WaaZ) [QAR65736.1]
GT83
  C3B53_07980 [QAR64552.1]
GT119
  C3B53_20685 [QAR66846.1]
  C3B53_17745 [QAR66313.1]
GT120
  C3B53_24340 [QAR67495.1]
GT121
  C3B53_00595 [QAR63208.1]
GTnc
  C3B53_15900 [QAR65981.1]
  C3B53_09215 (WcaC) [QAR64773.1]
CE4+GH153
  C3B53_04715 (PgaB) [QAR63958.1]
CE8
  C3B53_17060 [QAR67717.1]
CE9
  C3B53_03085 (NagA) [QAR63665.1]
  C3B53_17575 [QAR66287.1]
CE11
  C3B53_20650 (LpxC) [QAR66839.1]
CBM34+GH13
  C3B53_19055 [QAR66557.1]
CBM48+GH13
  C3B53_01655 [QAR63406.1]
  C3B53_01660 [QAR63407.1]
CBM50
  C3B53_10610 [QAR65030.1]
  C3B53_05885 [QAR64171.1]
  C3B53_05330 [QAR64070.1]
  C3B53_04605 [QAR67617.1]